Cell wall organisation > cutin and suberin > cuticular lipid formation > very-long-chain fatty acyl omega-hydroxylase (CYP86B)
Arabidopsis thaliana, MapMan bin assignment (PLAZA 5.0)

Identifier: 21.9.1.3
Parent bin: Cell wall organisation > cutin and suberin > cuticular lipid formation

Genes assigned to this bin (2):
- AT5G08250 (Cytochrome P450 superfamily protein)
- CYP86B1 (cytochrome P450, family 86, subfamily B, polypeptide 1)
